MapMan bin: Chromatin organisation > chromatin structure > structure modulation
Species: Oryza sativa ssp. indica
Database: MapMan bin assignment (PLAZA 5.0)
Identifier: 12.1.4
Parent bin: Chromatin organisation > chromatin structure
Child terms with annotated genes: Chromatin organisation > chromatin structure > structure modulation > regulatory factor (DEK) (3)

Chromatin organisation > chromatin structure > structure modulation > regulatory factor (DEK) (3):
OsR498G0102614900.01, OsR498G0306498800.01, OsR498G0306193100.01
